Organism: Brassica oleracea
Source: PlantRegMap
Method: promoter motif matches that lie in conserved elements or pass the FunTFBS conservation filter

Targets with a functional binding site (FunTFBS) (206):
LOC106313458, LOC106298751, LOC106329285, LOC106305790, LOC106309814, LOC106327058, LOC106342531, LOC106330093, LOC106309992, LOC106304129, LOC106311769, LOC106333282, LOC106315473, LOC106306608, LOC106306156, LOC106307050, LOC106335046, LOC106333243, LOC106298178, LOC106305733, LOC106341580, LOC106334624, LOC106293941, LOC106311364, LOC106308755,
LOC106318549, LOC106328804, LOC106334935, LOC106308808, LOC106304039, LOC106343339, LOC106315546, LOC106326961, LOC106308640, LOC106329013, LOC106296664, LOC106322818, LOC106306997, LOC106323790, LOC106342616, LOC106344353, LOC106319663, LOC106316474, LOC106324244, LOC106295172, LOC106312686, LOC106333284, LOC106320083, LOC106293624, LOC106341865,
LOC106324191, LOC106309284, LOC106297867, LOC106329843, LOC106340025, LOC106300185, LOC106308463, LOC106342091, LOC106305735, LOC106344407, LOC106313669, LOC106320910, LOC106313043, LOC106324923, LOC106296355, LOC106330856, LOC106301774, LOC106313673, LOC106337097, LOC106306127, LOC106334701, LOC106305866, LOC106325603, LOC106328305, LOC106322694,
LOC106335248, LOC106298855, LOC106295744, LOC106319554, LOC106322060, LOC106327179, LOC106294169, LOC106298942, LOC106304477, LOC106313196, LOC106328404, LOC106341493, LOC106324773, LOC106337613, LOC106343719, LOC106320527, LOC106338415, LOC106293034, LOC106320844, LOC106332149, LOC106308629, LOC106328283, LOC106317978, LOC106312078, LOC106308896,
LOC106311768, LOC106315213, LOC106323594, LOC106304943, LOC106336667, TRNAE-CUC, LOC106336870, LOC106301365, LOC106308320, LOC106317449, LOC106301072, LOC106310358, LOC106318429, LOC106327320, LOC106317925, LOC106300241, LOC106313776, LOC106340799, LOC106300144, LOC106340824, LOC106334315, LOC106334348, LOC106319575, LOC106305329, LOC106318550,
LOC106307635, LOC106299081, LOC106327933, LOC106318422, LOC106326938, LOC106335304, LOC106306194, LOC106343849, LOC106305902, LOC106309899, LOC106326283, LOC106295374, LOC106317591, LOC106307523, LOC106334300, LOC106295875, LOC106308988, LOC106342029, LOC106311702, LOC106339594, LOC106295743, LOC106342525, LOC106310024, LOC106339923, LOC106336179,
LOC106327931, LOC106293396, LOC106337447, LOC106296580, LOC106317183, LOC106319030, LOC106322765, LOC106331307, LOC106328162, TRNAS-CGA, LOC106294982, LOC106326972, LOC106295515, TRNAF-GAA, LOC106343491, LOC106324819, LOC106317926, LOC106300951, LOC106339587, LOC106301538, LOC106341838, LOC106321836, LOC106309244, LOC106300798, LOC106314235,
LOC106304190, LOC106310969, LOC106294966, LOC106296843, LOC106293032, TRNAT-UGU, LOC106335164, LOC106339465, LOC106296548, LOC106311288, LOC106336232, LOC106312300, LOC106312301, LOC106336410, LOC106323060, LOC106304358, LOC106296826, LOC106292667, LOC106308425, LOC106322552, LOC106321863, LOC106296930, LOC106305535, LOC106343248, LOC106298566,
LOC106301840, LOC106342706, LOC106327051, LOC106311974, LOC106296112, LOC106335383

Targets with a motif in a conserved element (1566):
LOC106301085, LOC106313426, LOC106294417, LOC106327335, LOC106302107, LOC106308108, LOC106296662, LOC106308911, LOC106313960, LOC106315848, LOC106311907, LOC106329696, LOC106331102, TRNAH-GUG, LOC106344456, LOC106312656, LOC106319333, LOC106343431, LOC106335377, LOC106294473, LOC106323169, LOC106314599, LOC106321166, LOC106331556, LOC106317246,
LOC106323091, LOC106311992, LOC106292510, LOC106327185, LOC106328800, LOC106327119, LOC106303207, LOC106331358, LOC106295144, LOC106328080, LOC106331083, LOC106311723, LOC106331789, LOC106337396, LOC106295381, LOC106318250, LOC106335305, LOC106314669, LOC106315307, LOC106317977, LOC106310782, LOC106300320, LOC106332915, LOC106338802, LOC106315812,
LOC106306603, LOC106297686, LOC106311880, LOC106312834, LOC106319205, LOC106344570, LOC106315821, LOC106320880, LOC106333984, LOC106300216, LOC106315843, LOC106293938, LOC106338915, LOC106319385, LOC106294098, LOC106303862, LOC106327341, LOC106311842, LOC106323870, LOC106311244, LOC106343341, LOC106333537, LOC106327523, LOC106336404, LOC106307016,
LOC106298967, LOC106305385, LOC106333933, LOC106310191, LOC106325187, LOC106329473, LOC106335067, LOC106331620, LOC106297753, LOC106322546, LOC106339520, LOC106307686, LOC106315768, LOC106307948, LOC106315238, LOC106314399, LOC106298298, LOC106332319, LOC106332776, TRNAS-GCU, LOC106318313, LOC106318117, LOC106308348, LOC106337284, LOC106341723,
LOC106312411, LOC106304708, LOC106328825, LOC106307946, LOC106332724, LOC106312453, LOC106336272, LOC106292871, LOC106337179, LOC106328755, LOC106299562, LOC106334460, LOC106343427, LOC106324333, LOC106320215, LOC106304301, LOC106301613, LOC106334989, LOC106314012, LOC106306216, LOC106316565, LOC106336335, LOC106316810, LOC106300593, LOC106343580,
LOC106320108, LOC106319443, LOC106313809, LOC106335044, LOC106329007, LOC106303677, LOC106305798, LOC106329209, LOC106325786, LOC106318308, LOC106342132, LOC106336459, LOC106336395, LOC106303783, LOC106341431, LOC106318124, LOC106323727, LOC106310275, LOC106326943, LOC106298151, LOC106305205, LOC106343438, LOC106326932, TRNAW-CCA, LOC106319598,
LOC106303222, LOC106310679, LOC106329615, LOC106328471, LOC106343510, LOC106334920, LOC106293833, LOC106341828, LOC106338882, LOC106313162, LOC106326064, LOC106299790, LOC106310994, LOC106314779, LOC106311084, LOC106317743, LOC106338768, LOC106330191, LOC106312888, LOC106344026, LOC106330924, LOC106329315, LOC106300739, LOC106343345, LOC106302748,
LOC106297003, LOC106342731, LOC106293924, LOC106315841, LOC106327254, LOC106311993, LOC106321254, LOC106304151, LOC106306867, LOC106324582, LOC106335087, LOC106294805, LOC106332155, LOC106315345, LOC106333730, LOC106313575, LOC106344393, LOC106306759, LOC106319093, LOC106317054, LOC106305313, LOC106311654, LOC106341093, LOC106336515, LOC106295072,
LOC106294562, LOC106312152, LOC106331029, LOC106298099, LOC106325329, LOC106335403, LOC106316350, LOC106318648, LOC106330946, LOC106336281, LOC106343485, LOC106296106, LOC106304583, LOC106308767, LOC106316208, LOC106318869, LOC106312465, LOC106311840, LOC106315868, LOC106307042, LOC106301501, LOC106303344, LOC106327295, LOC106313156, LOC106326233,
LOC106300580, LOC106307763, LOC106331490, LOC106317632, LOC106293409, LOC106293846, LOC106322821, LOC106301798, LOC106331763, LOC106331276, LOC106315744, LOC106317125, LOC106324347, LOC106328886, LOC106328050, LOC106299811, LOC106327945, LOC106321233, LOC106300037, LOC106308618, LOC106324284, LOC106302191, LOC106327068, LOC106304231, LOC106324712,
LOC106326442, LOC106321234, LOC106309941, LOC106344592, LOC106311741, LOC106334529, LOC106336478, LOC106334453, LOC106336791, LOC106332755, LOC106326149, LOC106309120, LOC106318016, LOC106313022, LOC106312256, LOC106332632, LOC106328115, LOC106327820, LOC106341543, LOC106319258, LOC106308100, LOC106296547, LOC106317867, LOC106326342, LOC106325927,
LOC106311485, LOC106300604, LOC106313381, LOC106305551, LOC106296663, LOC106300448, LOC106319691, LOC106339955, LOC106324051, LOC106319679, LOC106335873, LOC106307003, LOC106296324, LOC106317727, LOC106325255, LOC106328228, LOC106292723, LOC106299046, LOC106320870, LOC106334458, LOC106313521, LOC106311994, LOC106309377, LOC106312441, LOC106292564,
LOC106304960, LOC106319196, LOC106332990, LOC106300609, LOC106319647, LOC106318013, LOC106323157, TRNAL-CAG, LOC106343772, LOC106299755, LOC106319754, LOC106306358, LOC106324603, LOC106339162, LOC106309946, LOC106316906, LOC106306038, LOC106297010, LOC106294753, LOC106307215, LOC106331884, LOC106337008, LOC106317408, LOC106295391, LOC106329551,
LOC106317633, LOC106293485, LOC106292911, LOC106324839, LOC106333573, LOC106336557, LOC106313165, LOC106306101, LOC106296070, LOC106316966, LOC106304114, LOC106341228, LOC106312683, LOC106306888, LOC106314352, LOC106308205, LOC106322624, TRNAS-AGA, LOC106336584, LOC106297908, LOC106331683, LOC106292819, LOC106308619, LOC106294587, LOC106318275,
LOC106325691, LOC106343567, LOC106300453, LOC106312474, LOC106295345, LOC106311561, LOC106307176, LOC106343002, LOC106321206, LOC106335976, LOC106306389, LOC106302878, LOC106326990, LOC106336175, LOC106303565, LOC106320353, LOC106311856, LOC106313188, LOC106332965, LOC106337354, LOC106316723, LOC106344015, LOC106337096, LOC106297660, LOC106319282,
LOC106329101, LOC106334430, LOC106325138, LOC106294958, LOC106299917, LOC106335421, LOC106320560, LOC106313152, LOC106318319, LOC106338539, LOC106326148, LOC106323441, LOC106297767, LOC106335298, LOC106300946, LOC106293072, LOC106307690, LOC106338597, LOC106307298, LOC106296202, LOC106343116, LOC106329535, LOC106324777, LOC106296831, LOC106322796,
LOC106328097, LOC106338791, LOC106344967, LOC106296691, LOC106323915, LOC106311481, LOC106304914, LOC106302289, LOC106334686, LOC106318100, LOC106334566, LOC106301533, LOC106296757, LOC106319172, LOC106342591, LOC106297892, LOC106317520, LOC106337409, LOC106315946, LOC106329207, LOC106306321, LOC106344602, LOC106295382, LOC106335272, LOC106305510,
LOC106306064, LOC106313305, LOC106326815, LOC106344980, LOC106333941, LOC106309809, LOC106312460, LOC106293371, LOC106329715, LOC106331881, LOC106334850, TRNAS-UGA, LOC106343588, LOC106298204, LOC106296216, LOC106294698, LOC106301149, LOC106313267, LOC106341690, LOC106322852, LOC106308728, LOC106335787, LOC106318125, LOC106312606, LOC106316856,
LOC106336749, LOC106337067, LOC106303037, LOC106331629, LOC106294334, LOC106295356, LOC106341302, LOC106331481, LOC106304961, LOC106303325, LOC106340936, LOC106318965, LOC106322579, LOC106311261, LOC106335860, LOC106309980, LOC106304060, LOC106341898, LOC106329787, LOC106299758, LOC106336066, LOC106323319, LOC106331230, LOC106311567, LOC106318405,
LOC106314070, LOC106297717, LOC106336484, LOC106317838, LOC106337391, LOC106331985, LOC106323778, LOC106342740, LOC106318285, LOC106342983, LOC106337302, LOC106314512, LOC106309639, LOC106301160, LOC106323271, LOC106295893, LOC106336055, LOC106294455, LOC106319781, LOC106292167, LOC106310755, LOC106306485, LOC106313569, LOC106311006, LOC106341096,
LOC106340068, LOC106318652, LOC106319764, LOC106341528, LOC106331259, LOC106318065, LOC106302101, LOC106324136, LOC106340150, LOC106327932, LOC106294322, LOC106294789, LOC106315756, LOC106340177, LOC106315128, LOC106334491, LOC106307604, LOC106336016, LOC106317893, LOC106318104, LOC106341490, LOC106335239, LOC106302285, LOC106318264, LOC106301241,
LOC106328360, LOC106296631, LOC106310003, TRNAR-UCU, LOC106332712, LOC106300497, LOC106309546, LOC106313264, LOC106328530, LOC106311465, LOC106327425, LOC106334846, LOC106314045, LOC106337936, LOC106295709, LOC106292196, LOC106296850, LOC106333809, LOC106331911, LOC106340200, LOC106298537, LOC106328178, LOC106315585, LOC106293368, LOC106304266,
LOC106294782, LOC106306215, LOC106331510, LOC106320078, LOC106312503, LOC106336315, LOC106296528, LOC106313083, LOC106295244, LOC106337253, LOC106315700, LOC106296962, LOC106321815, LOC106300063, LOC106330868, LOC106298228, LOC106296357, TRNAG-GCC, LOC106343991, LOC106306673, LOC106335981, LOC106292664, LOC106319038, LOC106341252, LOC106303752,
LOC106337307, LOC106341960, LOC106295071, LOC106310073, LOC106300319, LOC106295056, LOC106292856, LOC106343937, LOC106293973, LOC106341405, LOC106313759, LOC106332940, LOC106316902, LOC106311411, LOC106320716, LOC106316661, LOC106339392, LOC106317388, LOC106295485, LOC106326880, LOC106311473, LOC106313008, LOC106325908, LOC106334533, LOC106313887,
LOC106296489, LOC106338170, LOC106322785, LOC106344282, LOC106342024, LOC106342259, LOC106306626, LOC106344515, LOC106331506, LOC106318934, LOC106300724, LOC106318512, LOC106304957, LOC106298384, LOC106292528, LOC106306588, LOC106308110, LOC106296722, LOC106314917, LOC106327416, LOC106328943, TRNAT-AGU, LOC106323074, LOC106334910, LOC106333939,
LOC106307041, LOC106319024, LOC106295678, LOC106300096, LOC106317818, LOC106299572, LOC106314217, LOC106311085, LOC106299666, LOC106318954, LOC106295160, LOC106302393, LOC106296562, LOC106333728, LOC106310250, LOC106319312, LOC106320289, LOC106305934, LOC106300303, LOC106305006, LOC106311197, LOC106297356, LOC106305643, LOC106335247, LOC106332898,
LOC106331760, LOC106334578, LOC106308011, LOC106325326, LOC106294620, LOC106305136, LOC106315633, LOC106342015, LOC106311412, LOC106313879, LOC106307039, LOC106335365, LOC106319229, LOC106300800, LOC106341894, LOC106335309, LOC106317907, LOC106296344, LOC106292795, LOC106320733, LOC106292543, LOC106338582, LOC106335114, LOC106338644, LOC106310126,
LOC106328011, LOC106293780, LOC106328179, LOC106318894, LOC106301656, LOC106311217, LOC106311926, LOC106307612, LOC106298489, LOC106334268, LOC106343707, LOC106305152, LOC106306116, LOC106312563, LOC106309431, LOC106322685, LOC106324694, LOC106317067, LOC106318036, LOC106313806, LOC106295671, LOC106317722, LOC106335500, LOC106318603, LOC106324707,
LOC106312325, LOC106310477, LOC106342697, LOC106307433, LOC106334445, LOC106296443, LOC106296881, LOC106312414, LOC106312377, LOC106331595, LOC106300623, LOC106295905, LOC106334476, LOC106333060, LOC106322488, LOC106318653, LOC106308708, LOC106344193, LOC106313071, LOC106295441, LOC106332594, LOC106344272, LOC106317832, LOC106326091, LOC106293031,
TRNAR-CCU, LOC106294657, LOC106292339, LOC106318762, LOC106341201, LOC106327963, LOC106327465, LOC106313537, LOC106342068, LOC106293076, LOC106295870, LOC106304035, LOC106332752, LOC106305729, LOC106312292, LOC106298407, LOC106316648, LOC106338259, LOC106342824, LOC106318912, LOC106327328, LOC106327848, LOC106342190, LOC106328859, LOC106337678,
LOC106316221, LOC106294761, LOC106337884, LOC106329367, LOC106329991, LOC106304077, LOC106319319, LOC106313756, LOC106341802, LOC106331745, LOC106332233, LOC106335760, LOC106297545, LOC106336110, LOC106342715, LOC106298692, LOC106320416, LOC106301199, LOC106342005, LOC106292629, LOC106292885, LOC106295493, LOC106293522, LOC106334452, LOC106311565,
LOC106343969, LOC106293267, LOC106312693, LOC106307696, LOC106323400, LOC106330795, LOC106312705, LOC106317892, LOC106300460, LOC106306054, LOC106341343, LOC106297702, LOC106307479, LOC106302727, LOC106331987, LOC106301572, LOC106318521, LOC106302447, LOC106339541, LOC106303857, LOC106317731, LOC106295611, LOC106299784, LOC106330452, LOC106311397,
LOC106300942, LOC106292235, LOC106313512, LOC106319515, LOC106313842, LOC106305994, LOC106322445, LOC106333696, LOC106315608, LOC106308548, LOC106343334, LOC106292806, LOC106328020, LOC106295234, LOC106295849, LOC106305806, LOC106295081, LOC106320247, LOC106309187, LOC106295880, LOC106340433, LOC106324178, LOC106337478, LOC106329297, LOC106312251,
LOC106296633, LOC106331500, LOC106326716, LOC106336048, LOC106335926, LOC106300372, LOC106294679, LOC106312413, LOC106332091, LOC106334602, LOC106312455, LOC106319799, LOC106298194, LOC106299643, LOC106323199, LOC106331686, LOC106310836, LOC106305129, LOC106332590, LOC106324746, LOC106327108, LOC106327242, LOC106293847, LOC106318001, LOC106303858,
LOC106311606, LOC106335080, LOC106309659, LOC106326980, LOC106318218, LOC106298674, LOC106331323, LOC106303032, LOC106304633, LOC106297780, LOC106306950, LOC106302644, LOC106327524, LOC106316653, LOC106319261, LOC106319303, LOC106329482, LOC106312727, LOC106329465, LOC106339066, LOC106304824, LOC106315507, TRNAQ-CUG, LOC106302412, LOC106326908,
LOC106298839, LOC106318952, LOC106305898, LOC106340389, LOC106312220, LOC106313412, LOC106330290, LOC106300113, LOC106331237, LOC106303210, LOC106341278, LOC106297333, LOC106327033, LOC106334721, LOC106306781, LOC106299175, LOC106319477, LOC106334304, LOC106320422, LOC106321609, LOC106333320, TRNAK-UUU, LOC106315335, LOC106338976, LOC106306063,
LOC106329149, LOC106308423, LOC106304408, LOC106327658, TRNAP-UGG, LOC106295513, LOC106300544, LOC106303870, LOC106327962, LOC106311580, LOC106292473, LOC106342571, LOC106320481, TRNAG-CCC, LOC106336129, LOC106322862, LOC106311547, LOC106335653, LOC106315798, LOC106321163, LOC106329055, LOC106341079, LOC106334756, LOC106330217, LOC106311250,
LOC106320823, TRNAL-AAG, LOC106343487, LOC106295971, LOC106325662, LOC106326469, LOC106314043, LOC106298356, LOC106310939, LOC106339467, LOC106335028, LOC106324412, LOC106307123, LOC106318567, LOC106317836, LOC106309179, LOC106317394, LOC106292791, LOC106301903, LOC106310558, LOC106300953, LOC106332254, LOC106321272, LOC106300362, LOC106325137,
LOC106306364, LOC106340765, LOC106319326, LOC106331382, LOC106306455, LOC106318035, LOC106339967, LOC106319087, LOC106334965, LOC106300672, LOC106326915, LOC106311906, LOC106342730, LOC106338353, LOC106311286, LOC106299172, LOC106338066, LOC106326906, LOC106332507, LOC106311691, LOC106341994, LOC106335928, LOC106345082, LOC106327025, LOC106336172,
LOC106295123, LOC106293158, LOC106292258, TRNAD-GUC, LOC106318214, LOC106327521, LOC106319494, LOC106335064, LOC106336656, LOC106310143, LOC106301435, LOC106306951, LOC106319311, LOC106305874, LOC106315136, LOC106342413, LOC106312722, LOC106306590, LOC106327779, LOC106334616, LOC106292754, LOC106300338, LOC106312931, LOC106329030, LOC106306213,
LOC106299267, LOC106297903, LOC106326962, LOC106309669, LOC106328898, LOC106328406, LOC106341152, LOC106337126, LOC106309627, LOC106322756, LOC106332811, LOC106324226, LOC106318099, LOC106295451, LOC106296593, LOC106292596, LOC106343915, LOC106298159, LOC106310185, LOC106307907, LOC106319517, LOC106329858, LOC106328331, LOC106326494, LOC106318932,
LOC106337328, LOC106337298, LOC106309856, LOC106335953, LOC106305901, LOC106295128, LOC106317063, LOC106325380, LOC106323989, LOC106332433, LOC106319071, LOC106323755, LOC106304497, LOC106311764, LOC106336277, LOC106310278, LOC106342931, LOC106312635, LOC106331966, LOC106318215, LOC106312610, LOC106326797, LOC106313297, LOC106298271, LOC106332820,
LOC106305962, LOC106336768, LOC106296934, LOC106327066, LOC106337555, LOC106331709, LOC106292932, LOC106342595, LOC106339979, LOC106309936, LOC106298665, LOC106342892, LOC106327352, LOC106341773, LOC106299887, LOC106307653, LOC106332427, LOC106297766, LOC106300506, LOC106307643, LOC106328945, LOC106309544, LOC106321224, LOC106331569, LOC106292531,
LOC106327350, LOC106341708, LOC106322809, LOC106303868, LOC106328774, LOC106324257, LOC106326402, LOC106328188, LOC106317543, LOC106324525, LOC106300688, LOC106326668, LOC106322712, LOC106310439, LOC106332834, LOC106301961, LOC106309823, LOC106301991, LOC106340080, LOC106338115, LOC106315874, LOC106336589, TRNAK-CUU, LOC106320288, LOC106303506,
LOC106309825, LOC106301876, LOC106319009, LOC106296552, LOC106325962, LOC106310074, LOC106307756, LOC106343209, LOC106318714, LOC106303556, LOC106300886, LOC106326718, LOC106328693, LOC106328437, LOC106307619, LOC106319226, LOC106310075, LOC106328421, LOC106298553, LOC106313975, LOC106296688, LOC106313258, LOC106293810, LOC106329470, LOC106334669,
LOC106298644, LOC106305068, LOC106314715, LOC106300023, LOC106304906, LOC106311996, TRNAP-AGG, LOC106295614, LOC106308777, LOC106306808, LOC106300980, LOC106311554, LOC106342594, LOC106299916, LOC106318231, LOC106298579, LOC106333884, LOC106306929, LOC106299952, LOC106301418, LOC106336592, LOC106337680, LOC106317210, LOC106329671, LOC106294870,
LOC106319356, LOC106344562, LOC106306096, LOC106311933, LOC106298071, LOC106331388, LOC106296729, LOC106330058, LOC106343583, LOC106324278, LOC106327955, LOC106313933, LOC106297012, LOC106326976, LOC106337271, LOC106323056, LOC106340415, TRNAT-CGU, LOC106301609, LOC106315717, atp4, LOC106295763, LOC106303261, LOC106318559, LOC106294454,
LOC106301528, LOC106304630, LOC106327618, LOC106300540, LOC106344568, LOC106338746, LOC106323138, LOC106313971, LOC106339849, LOC106296463, LOC106304220, LOC106298474, LOC106342255, LOC106314791, LOC106322948, LOC106293590, LOC106324742, LOC106311500, LOC106303921, TRNAA-AGC, LOC106338640, LOC106303863, LOC106313045, LOC106307739, LOC106338743,
LOC106301983, LOC106297057, LOC106307177, LOC106320796, LOC106312083, LOC106325645, LOC106325591, LOC106308420, LOC106336092, LOC106312769, LOC106318045, LOC106307665, LOC106310089, LOC106298372, LOC106312657, LOC106318547, LOC106305575, LOC106304861, LOC106312637, LOC106315952, LOC106307790, LOC106300239, LOC106295147, LOC106318418, LOC106313746,
LOC106332251, LOC106310776, LOC106319210, LOC106326043, LOC106335827, LOC106312655, LOC106342524, LOC106315736, LOC106336379, LOC106302318, LOC106302317, LOC106313120, LOC106337503, LOC106297005, LOC106325859, LOC106301334, LOC106316078, LOC106304079, LOC106307391, LOC106341572, LOC106301457, LOC106330770, LOC106296775, LOC106308480, LOC106335163,
LOC106294235, LOC106316825, LOC106313668, LOC106309792, LOC106296508, LOC106306978, LOC106305977, LOC106298585, LOC106314338, LOC106318158, LOC106318049, LOC106301565, LOC106335250, LOC106295791, LOC106294850, LOC106310775, LOC106328009, LOC106336830, LOC106305397, LOC106331129, TRNAM-CAU, LOC106316399, LOC106343515, LOC106312915, LOC106332048,
LOC106333991, LOC106307347, LOC106339394, LOC106307218, LOC106323235, LOC106302098, LOC106301458, LOC106336655, LOC106307995, LOC106292591, LOC106343666, LOC106317213, LOC106317381, LOC106333359, LOC106329360, LOC106342401, LOC106343698, LOC106307525, LOC106318072, LOC106303637, LOC106339462, LOC106318994, LOC106307035, LOC106312275, LOC106341131,
LOC106300253, LOC106312037, LOC106305641, LOC106309756, LOC106299530, LOC106334249, TRNAA-UGC, LOC106310536, TRNAG-UCC, LOC106306605, LOC106334090, LOC106307847, LOC106328026, LOC106320488, LOC106336865, LOC106301425, LOC106340203, LOC106295195, LOC106327222, LOC106325530, LOC106324703, LOC106320214, LOC106295470, TRNAV-AAC, LOC106311496,
LOC106320021, LOC106295357, LOC106324174, LOC106335184, LOC106342407, LOC106344998, LOC106307865, LOC106336513, LOC106342027, LOC106335036, LOC106293891, LOC106340175, LOC106331599, LOC106295790, LOC106315514, LOC106308346, LOC106330169, LOC106334489, LOC106330523, LOC106294678, LOC106337501, LOC106344063, LOC106316092, LOC106318477, LOC106345011,
LOC106318245, LOC106293902, LOC106332853, LOC106324880, LOC106342580, LOC106296315, LOC106312249, LOC106318175, LOC106299329, LOC106313380, LOC106339418, LOC106312109, LOC106301166, LOC106315803, LOC106325851, LOC106312456, LOC106333959, LOC106317870, LOC106318144, LOC106310068, LOC106341978, LOC106315302, LOC106342604, LOC106312543, LOC106308033,
LOC106309687, LOC106343147, LOC106318085, LOC106326118, LOC106333658, LOC106339454, LOC106342546, LOC106309667, LOC106301508, LOC106299905, LOC106336777, LOC106343976, LOC106327203, orf116, LOC106342448, LOC106328010, LOC106298730, LOC106300217, LOC106310145, LOC106312210, LOC106317834, LOC106307751, LOC106310790, LOC106310059, LOC106319336,
LOC106333769, LOC106328465, LOC106300145, LOC106300612, LOC106312581, LOC106317895, LOC106296902, LOC106345101, LOC106340104, LOC106306585, LOC106296415, LOC106294927, LOC106311423, LOC106321516, LOC106340431, LOC106325488, LOC106299042, LOC106300201, LOC106325907, LOC106317288, LOC106306713, LOC106325019, LOC106294520, LOC106322800, LOC106307337,
LOC106306170, LOC106307957, LOC106309873, LOC106304032, LOC106298552, LOC106326412, LOC106318189, LOC106296137, LOC106310856, LOC106313664, LOC106302538, LOC106308513, LOC106335090, LOC106306844, LOC106335960, TRNAN-GUU, LOC106307084, LOC106309494, LOC106305930, LOC106300230, LOC106331152, LOC106313424, LOC106312809, LOC106327098, LOC106326842,
LOC106303941, LOC106319298, LOC106318986, LOC106301161, LOC106324959, LOC106335003, LOC106303423, LOC106343602, LOC106326726, LOC106312811, LOC106292376, LOC106337196, LOC106294250, LOC106329335, LOC106319513, LOC106300164, LOC106323874, LOC106300384, LOC106328734, LOC106340301, LOC106302871, LOC106296908, LOC106315476, LOC106312071, LOC106300740,
LOC106318662, LOC106310869, LOC106298025, LOC106292968, LOC106305706, LOC106343869, LOC106336504, LOC106319036, LOC106339018, LOC106319316, LOC106318748, LOC106322088, LOC106316492, LOC106338899, LOC106295138, LOC106292478, LOC106343961, LOC106307783, LOC106335165, LOC106295197, LOC106320483, LOC106312702, LOC106301624, LOC106308427, LOC106298718,
LOC106307005, LOC106331738, LOC106321025, LOC106327213, LOC106315495, LOC106337822, LOC106305769, LOC106306208, LOC106303473, LOC106335533, LOC106309306, LOC106301078, LOC106309487, LOC106330267, LOC106295725, LOC106295262, LOC106299217, LOC106319448, LOC106315758, LOC106336686, LOC106342745, LOC106323294, LOC106343725, LOC106300507, LOC106324933,
LOC106294502, LOC106331434, LOC106296847, LOC106306629, LOC106339196, LOC106312457, LOC106320587, LOC106294928, LOC106292593, LOC106292965, LOC106306458, LOC106326740, LOC106331806, LOC106336695, LOC106314937, LOC106302029, LOC106334849, LOC106328438, LOC106335569, LOC106316090, LOC106298380, LOC106334564, LOC106342566, LOC106311704, LOC106337901,
LOC106318558, LOC106300326, LOC106332320, LOC106299136, LOC106336151, LOC106310384, LOC106319344, LOC106333744, LOC106341606, LOC106339284, LOC106310364, LOC106332409, LOC106292433, TRNAR-ACG, LOC106338117, LOC106301978

Regulon: LOC106296737 targets
Product: ethylene-responsive transcription factor 1B
